A KEGG organism pathway
Organism: Streptomyces actuosus (Prokaryotes > Bacteria > Actinomycetota > Streptomyces)
Derived from the reference map by orthology, which does not show that the pathway is active here.
Only part of this genome's gene assignments is listed here.

## Reaction sequence 1
1. UDP => dUDP. dUDP + Thioredoxin disulfide + H2O <=> Thioredoxin + UDP (R02018, EC 1.17.4.1). Catalysed by ribonucleoside-diphosphate reductase alpha chain: DMT42_26045, DMT42_28920; ribonucleoside-diphosphate reductase beta chain: DMT42_26040.
2. dUDP <=> dUTP. ATP + dUDP <=> ADP + dUTP (R02331, EC 2.7.4.6). Catalysed by nucleoside-diphosphate kinase: DMT42_13525.
3. dUTP => dUMP. dUTP + H2O <=> dUMP + Diphosphate (R02100, EC 3.6.1.23). Catalysed by dUTP diphosphatase: DMT42_29235.
4. dUMP => dTMP. dUMP + 5,10-Methylenetetrahydrofolate <=> Dihydrofolate + dTMP (R02101, EC 2.1.1.45). Catalysed by thymidylate synthase: DMT42_34285. Alternatively: 5,10-Methylenetetrahydrofolate + dUMP + NADPH + H+ <=> Tetrahydrofolate + dTMP + NADP+ (R06613, EC 2.1.1.148). Catalysed by thymidylate synthase (FAD): DMT42_28570.
5. dTMP => dTDP. ATP + dTMP <=> ADP + dTDP (R02094, EC 2.7.4.9). Catalysed by dTMP kinase: DMT42_21590.
6. dTDP <=> dTTP. ATP + dTDP <=> ADP + dTTP (R02093, EC 2.7.4.6). Catalysed by nucleoside-diphosphate kinase: DMT42_13525.

## Reaction sequence 2
1. UMP <=> UDP. ATP + UMP <=> ADP + UDP (R00158, EC 2.7.4.22). Catalysed by uridylate kinase: DMT42_28075.
2. UDP <=> UTP. ATP + UDP <=> ADP + UTP (R00156, EC 2.7.4.6). Catalysed by nucleoside-diphosphate kinase: DMT42_13525.
3. UTP => CTP. ATP + UTP + Ammonia <=> ADP + Orthophosphate + CTP (R00571, EC 6.3.4.2). Catalysed by CTP synthase: DMT42_08015. Alternatively: ATP + UTP + L-Glutamine + H2O <=> ADP + Orthophosphate + CTP + L-Glutamate (R00573, EC 6.3.4.2). Catalysed by CTP synthase: DMT42_08015.
4. CTP <=> CDP. ATP + CDP <=> ADP + CTP (R00570, EC 2.7.4.6). Catalysed by nucleoside-diphosphate kinase: DMT42_13525.

## Reaction sequence 3
1. ADP => dADP. dADP + Thioredoxin disulfide + H2O <=> Thioredoxin + ADP (R02017, EC 1.17.4.1). Catalysed by ribonucleoside-diphosphate reductase alpha chain: DMT42_26045, DMT42_28920; ribonucleoside-diphosphate reductase beta chain: DMT42_26040.
2. dADP => dATP. ATP + dADP <=> ADP + dATP (R01137, EC 2.7.4.6). Catalysed by nucleoside-diphosphate kinase: DMT42_13525.
3. New starting compound: GDP => dGDP. dGDP + Thioredoxin disulfide + H2O <=> GDP + Thioredoxin (R02019, EC 1.17.4.1). Catalysed by ribonucleoside-diphosphate reductase alpha chain: DMT42_26045, DMT42_28920; ribonucleoside-diphosphate reductase beta chain: DMT42_26040.
4. dGDP => dGTP. ATP + dGDP <=> ADP + dGTP (R01857, EC 2.7.4.6). Catalysed by nucleoside-diphosphate kinase: DMT42_13525.
5. New starting compound: CDP => dCDP. dCDP + Thioredoxin disulfide + H2O <=> Thioredoxin + CDP (R02024, EC 1.17.4.1). Catalysed by ribonucleoside-diphosphate reductase alpha chain: DMT42_26045, DMT42_28920; ribonucleoside-diphosphate reductase beta chain: DMT42_26040.
6. dCDP <=> dCTP. ATP + dCDP <=> ADP + dCTP (R02326, EC 2.7.4.6). Catalysed by nucleoside-diphosphate kinase: DMT42_13525.
7. New starting compound: UDP => dUDP. Reaction R02018 (DMT42_26045, DMT42_28920, DMT42_26040), as in step 1 of reaction sequence 1.
8. dUDP <=> dUTP. Reaction R02331 (DMT42_13525), as in step 2 of reaction sequence 1.

## Reaction sequence 4
1. L-Glutamine => Carbamoyl phosphate. 2 ATP + L-Glutamine + HCO3- + H2O <=> 2 ADP + Orthophosphate + L-Glutamate + Carbamoyl phosphate (R00575, EC 6.3.5.5). Catalysed by carbamoyl-phosphate synthase large subunit: carB (DMT42_06330); carbamoyl-phosphate synthase small subunit: DMT42_06335.
2. Carbamoyl phosphate => N-Carbamoyl-L-aspartate. Carbamoyl phosphate + L-Aspartate <=> Orthophosphate + N-Carbamoyl-L-aspartate (R01397, EC 2.1.3.2). Catalysed by aspartate carbamoyltransferase catalytic subunit: DMT42_06350.
3. N-Carbamoyl-L-aspartate <=> (S)-Dihydroorotate. (S)-Dihydroorotate + H2O <=> N-Carbamoyl-L-aspartate (R01993, EC 3.5.2.3). Catalysed by dihydroorotase: DMT42_06345.
4. (S)-Dihydroorotate <=> Orotate. (S)-Dihydroorotate + Quinone <=> Orotate + Hydroquinone (R01868, EC 1.3.5.2). Catalysed by dihydroorotate dehydrogenase: DMT42_06325.
5. Orotate + 5-Phospho-alpha-D-ribose 1-diphosphate <=> Orotidine 5'-phosphate. Orotidine 5'-phosphate + Diphosphate <=> Orotate + 5-Phospho-alpha-D-ribose 1-diphosphate (R01870, EC 2.4.2.10). Catalysed by orotate phosphoribosyltransferase: DMT42_20885.
6. Orotidine 5'-phosphate => UMP. Orotidine 5'-phosphate <=> UMP + CO2 (R00965, EC 4.1.1.23). Catalysed by orotidine-5'-phosphate decarboxylase: pyrF (DMT42_06320).

## Reaction sequence 5 (genes listed for only part of it)
1. Uracil <=> 5,6-Dihydrouracil. Reaction R00978 or R00977.
2. 5,6-Dihydrouracil <=> 3-Ureidopropionate. 5,6-Dihydrouracil + H2O <=> 3-Ureidopropionate (R02269, EC 3.5.2.2). Catalysed by dihydropyrimidinase: hydA (DMT42_31065).
3. 3-Ureidopropionate => beta-Alanine. 3-Ureidopropionate + H2O <=> beta-Alanine + CO2 + Ammonia (R00905, EC 3.5.1.6). Catalysed by beta-ureidopropionase: DMT42_31045, DMT42_31060; beta-ureidopropionase / N-carbamoyl-L-amino-acid hydrolase: DMT42_16100.
4. New starting compound: Thymine <=> (R)-5,6-Dihydrothymine. Reaction R01415 or R11026.
5. (R)-5,6-Dihydrothymine <=> (R)-3-Ureidoisobutyrate. (R)-5,6-Dihydrothymine + H2O <=> (R)-3-Ureidoisobutyrate (R03055, EC 3.5.2.2). Catalysed by dihydropyrimidinase: hydA.
6. (R)-3-Ureidoisobutyrate => (R)-3-Amino-2-methylpropanoate. (R)-3-Ureidoisobutyrate + H2O <=> (R)-3-Amino-2-methylpropanoate + CO2 + Ammonia (R04666, EC 3.5.1.6). Catalysed by beta-ureidopropionase: DMT42_31045, DMT42_31060; beta-ureidopropionase / N-carbamoyl-L-amino-acid hydrolase: DMT42_16100.

## Further reactions
- Uracil => UMP. UMP + Diphosphate <=> Uracil + 5-Phospho-alpha-D-ribose 1-diphosphate (R00966, EC 2.4.2.9). Catalysed by uracil phosphoribosyltransferase: DMT42_18975; pyrimidine operon attenuation protein / uracil phosphoribosyltransferase: DMT42_06355.
- UMP => Uridine. UMP + H2O <=> Uridine + Orthophosphate (R00963, EC 3.1.3.5). Catalysed by 5'-nucleotidase: DMT42_18240; 5'-nucleotidase: DMT42_14990.
- Uridine => UMP. ATP + Uridine <=> ADP + UMP (R00964, EC 2.7.1.48). Catalysed by uridine kinase: DMT42_20845, DMT42_24445.
- Uracil <=> Pseudouridine 5'-phosphate. Uracil + D-Ribose 5-phosphate <=> Pseudouridine 5'-phosphate + H2O (R01055, EC 4.2.1.70). Catalysed by pseudouridylate synthase: DMT42_09210.
- Uridine => UMP. UTP + Uridine <=> UDP + UMP (R00967). Catalysed by uridine kinase: DMT42_20845, DMT42_24445.
- Uridine => UMP. GTP + Uridine <=> GDP + UMP (R00968, EC 2.7.1.48). Catalysed by uridine kinase: DMT42_20845, DMT42_24445.
- Uridine => UMP. ITP + Uridine <=> IDP + UMP (R00970). Catalysed by uridine kinase: DMT42_20845, DMT42_24445.
- Uridine => UMP. dGTP + Uridine <=> dGDP + UMP (R01880). Catalysed by uridine kinase: DMT42_20845, DMT42_24445.
- Uridine => UMP. dTTP + Uridine <=> dTDP + UMP (R02097). Catalysed by uridine kinase: DMT42_20845, DMT42_24445.
- Uridine => UMP. dCTP + Uridine <=> dCDP + UMP (R02327). Catalysed by uridine kinase: DMT42_20845, DMT42_24445.
- Uridine => UMP. dUTP + Uridine <=> dUDP + UMP (R02332). Catalysed by uridine kinase: DMT42_20845, DMT42_24445.
- dUMP => dUDP. ATP + dUMP <=> ADP + dUDP (R02098, EC 2.7.4.9). Catalysed by dTMP kinase: DMT42_21590.
- dUMP => Deoxyuridine. dUMP + H2O <=> Deoxyuridine + Orthophosphate (R02102, EC 3.1.3.5). Catalysed by 5'-nucleotidase: DMT42_18240; 5'-nucleotidase: DMT42_14990.
- Deoxyuridine => dUMP. ATP + Deoxyuridine <=> ADP + dUMP (R02099, EC 2.7.1.21). Catalysed by thymidine kinase: DMT42_29165.
- Deoxyuridine <=> Uracil. Deoxyuridine + Orthophosphate <=> Uracil + 2-Deoxy-D-ribose 1-phosphate (R02484, EC 2.4.2.4). Catalysed by thymidine phosphorylase: DMT42_24370.
- dTMP => Thymidine. dTMP + H2O <=> Thymidine + Orthophosphate (R01569, EC 3.1.3.5). Catalysed by 5'-nucleotidase: DMT42_18240; 5'-nucleotidase: DMT42_14990.
- Thymidine => dTMP. ATP + Thymidine <=> ADP + dTMP (R01567, EC 2.7.1.21). Catalysed by thymidine kinase: DMT42_29165.
- Thymidine <=> Thymine + 2-Deoxy-D-ribose 1-phosphate. Thymidine + Orthophosphate <=> Thymine + 2-Deoxy-D-ribose 1-phosphate (R01570, EC 2.4.2.4). Catalysed by thymidine phosphorylase: DMT42_24370.
- Cytosine => Uracil. Cytosine + H2O <=> Uracil + Ammonia (R00974, EC 3.5.4.1). Catalysed by cytosine/creatinine deaminase: DMT42_23030.
- Cytidine => CMP. ATP + Cytidine <=> ADP + CMP (R00513, EC 2.7.1.48). Catalysed by uridine kinase: DMT42_20845, DMT42_24445.
- CMP => Cytidine. CMP + H2O <=> Cytidine + Orthophosphate (R00511, EC 3.1.3.5). Catalysed by 5'-nucleotidase: DMT42_18240; 5'-nucleotidase: DMT42_14990.
- Cytidine => CMP. UTP + Cytidine <=> UDP + CMP (R00516). Catalysed by uridine kinase: DMT42_20845, DMT42_24445.
- CMP <=> CDP. ATP + CMP <=> ADP + CDP (R00512, EC 2.7.4.25). Catalysed by CMP/dCMP kinase: DMT42_07950.
- dCMP => Deoxycytidine. dCMP + H2O <=> Deoxycytidine + Orthophosphate (R01664, EC 3.1.3.5). Catalysed by 5'-nucleotidase: DMT42_18240; 5'-nucleotidase: DMT42_14990.
- dCMP <=> dCDP. ATP + dCMP <=> ADP + dCDP (R01665, EC 2.7.4.25). Catalysed by CMP/dCMP kinase: DMT42_07950.
- 2'-Deoxy-5-hydroxymethylcytidine-5'-diphosphate => 2'-Deoxy-5-hydroxymethylcytidine-5'-triphosphate. 2'-Deoxy-5-hydroxymethylcytidine-5'-diphosphate + ATP <=> 2'-Deoxy-5-hydroxymethylcytidine-5'-triphosphate + ADP (R00139, EC 2.7.4.6). Catalysed by nucleoside-diphosphate kinase: DMT42_13525.
- Deoxycytidine => Deoxyuridine. Deoxycytidine + H2O <=> Deoxyuridine + Ammonia (R02485, EC 3.5.4.5). Catalysed by cytidine deaminase: DMT42_13795, DMT42_24365.
- dCTP => dUTP. dCTP + H2O <=> dUTP + Ammonia (R02325, EC 3.5.4.13). Catalysed by dCTP deaminase: DMT42_20700.
- Cytidine => CMP. GTP + Cytidine <=> GDP + CMP (R00517, EC 2.7.1.48). Catalysed by uridine kinase: DMT42_20845, DMT42_24445.
- Cytidine => CMP. dATP + Cytidine <=> dADP + CMP (R01548). Catalysed by uridine kinase: DMT42_20845, DMT42_24445.
- Cytidine => Uridine. Cytidine + H2O <=> Uridine + Ammonia (R01878, EC 3.5.4.5). Catalysed by cytidine deaminase: DMT42_13795, DMT42_24365.
- Cytidine => CMP. dGTP + Cytidine <=> dGDP + CMP (R02091). Catalysed by uridine kinase: DMT42_20845, DMT42_24445.
- Cytidine => CMP. dCTP + Cytidine <=> dCDP + CMP (R02371). Catalysed by uridine kinase: DMT42_20845, DMT42_24445.
- Cytidine => CMP. dUTP + Cytidine <=> dUDP + CMP (R02372). Catalysed by uridine kinase: DMT42_20845, DMT42_24445.
- 5-Methylcytosine => Thymine. 5-Methylcytosine + H2O <=> Thymine + Ammonia (R01411, EC 3.5.4.1). Catalysed by cytosine/creatinine deaminase: DMT42_23030.
- 2',3'-Cyclic UMP => 3'-UMP. 2',3'-Cyclic UMP + H2O <=> 3'-UMP (R03538, EC 3.1.4.16). Catalysed by 2',3'-cyclic-nucleotide 2'-phosphodiesterase / 3'-nucleotidase: DMT42_09500.
- 3'-UMP => Uridine. 3'-UMP + H2O <=> Uridine + Orthophosphate (R01877, EC 3.1.3.6). Catalysed by 2',3'-cyclic-nucleotide 2'-phosphodiesterase / 3'-nucleotidase: DMT42_09500.
- 2',3'-Cyclic CMP => 3'-CMP. 2',3'-Cyclic CMP + H2O <=> 3'-CMP (R03929, EC 3.1.4.16). Catalysed by 2',3'-cyclic-nucleotide 2'-phosphodiesterase / 3'-nucleotidase: DMT42_09500.
- 3'-CMP => Cytidine. 3'-CMP + H2O <=> Cytidine + Orthophosphate (R02370, EC 3.1.3.6). Catalysed by 2',3'-cyclic-nucleotide 2'-phosphodiesterase / 3'-nucleotidase: DMT42_09500.

Name of this pathway: Pyrimidine metabolism - Streptomyces actuosus
KEGG pathway sact00240
Class: Metabolism > Nucleotide metabolism

## Modules complete in this genome
- Pyrimidine ribonucleotide biosynthesis, UMP => UDP/UTP,CDP/CTP (M00052)
- Deoxyribonucleotide biosynthesis, ADP/GDP/CDP/UDP => dATP/dGTP/dCTP/dUTP (M00053)
- Pyrimidine deoxyribonucleotide biosynthesis, UDP => dTTP (M00938)
